Pathway: Atrazine degradation - Pseudomonas wadenswilerensis B21-022
KEGG pathway pwd00791
Organism: Pseudomonas wadenswilerensis B21-022
Genes are placed on KEGG's reference pathway by orthology. The organism may not use every step.
Only part of this genome's gene assignments is listed here.
Class: Metabolism > Xenobiotics biodegradation and metabolism

Reactions
* Urea => CO2. Urea + H2O <=> CO2 + 2 Ammonia (R00131, EC 3.5.1.5). Catalysed by urease subunit alpha: ureC (LOY45_14535).
* Urea => HCO3-. Urea + 2 H2O <=> HCO3- + 2 Ammonia (R13420, EC 3.5.1.5). Catalysed by urease subunit alpha: ureC.
